Organism: Lotus japonicus
Source: MapMan bin assignment (MapMan store resource 543)

Genes assigned to this bin (3):
- lotjagi4g1v0226800
- lotjagi1g1v0082600
- lotjagi6g1v0069200

MapMan bin: Amino acid metabolism > glutamate group amino acid biosynthesis > glutamate-derived amino acids > proline > proline transporter (ProT)
Identifier: 4.1.1.4.3
Parent bin: Amino acid metabolism > glutamate group amino acid biosynthesis > glutamate-derived amino acids > proline
